A KEGG organism pathway
Organism: Sphaerotilus sulfidivorans (Prokaryotes > Bacteria > Betaproteobacteria > Sphaerotilus)
Projected from a reference pathway through KEGG orthologs, so not all of it need apply to this organism.

Reaction sequence 1 (genes listed for only part of it):
Step 1: UDP-N-acetyl-alpha-D-glucosamine => UDP-3-O-(3-hydroxytetradecanoyl)-N-acetylglucosamine. (3R)-3-Hydroxytetradecanoyl-[acyl-carrier protein] + UDP-N-acetyl-alpha-D-glucosamine <=> Acyl-carrier protein + UDP-3-O-(3-hydroxytetradecanoyl)-N-acetylglucosamine (R04567, EC 2.3.1.129). Catalysed by UDP-N-acetylglucosamine acyltransferase: EWH46_06925.
Step 2: UDP-3-O-(3-hydroxytetradecanoyl)-N-acetylglucosamine => UDP-3-O-(3-hydroxytetradecanoyl)-D-glucosamine. UDP-3-O-(3-hydroxytetradecanoyl)-N-acetylglucosamine + H2O <=> UDP-3-O-(3-hydroxytetradecanoyl)-D-glucosamine + Acetate (R04587, EC 3.5.1.108). Catalysed by UDP-3-O-[3-hydroxymyristoyl] N-acetylglucosamine deacetylase: EWH46_14700.
Step 3: UDP-3-O-(3-hydroxytetradecanoyl)-D-glucosamine => UDP-2,3-bis(3-hydroxytetradecanoyl)glucosamine. UDP-3-O-(3-hydroxytetradecanoyl)-D-glucosamine + (3R)-3-Hydroxytetradecanoyl-[acyl-carrier protein] <=> UDP-2,3-bis(3-hydroxytetradecanoyl)glucosamine + Acyl-carrier protein (R04550, EC 2.3.1.191). Catalysed by UDP-3-O-[3-hydroxymyristoyl] glucosamine N-acyltransferase: lpxD (EWH46_06915).
Step 4: UDP-2,3-bis(3-hydroxytetradecanoyl)glucosamine => Lipid X. UDP-2,3-bis(3-hydroxytetradecanoyl)glucosamine + H2O <=> UMP + Lipid X (R04549, EC 3.6.1.54). Catalysed by UDP-2,3-diacylglucosamine hydrolase: EWH46_05795.
Step 5: UDP-2,3-bis(3-hydroxytetradecanoyl)glucosamine + Lipid X => Lipid A disaccharide. UDP-2,3-bis(3-hydroxytetradecanoyl)glucosamine + Lipid X <=> UDP + Lipid A disaccharide (R04606, EC 2.4.1.182). Catalysed by lipid-A-disaccharide synthase: lpxB (EWH46_06930).
Step 6: Lipid A disaccharide => 2,3,2'3'-Tetrakis(3-hydroxytetradecanoyl)-D-glucosaminyl-1,6-beta-D-glucosamine 1,4'-bisphosphate. ATP + Lipid A disaccharide <=> ADP + 2,3,2'3'-Tetrakis(3-hydroxytetradecanoyl)-D-glucosaminyl-1,6-beta-D-glucosamine 1,4'-bisphosphate (R04657, EC 2.7.1.130). Catalysed by tetraacyldisaccharide 4'-kinase: EWH46_05270.
Step 7: 2,3,2'3'-Tetrakis(3-hydroxytetradecanoyl)-D-glucosaminyl-1,6-beta-D-glucosamine 1,4'-bisphosphate => 3-Deoxy-D-manno-octulosonyl-lipid IV(A). Reaction R04658. No gene is listed for this step.
Step 8: 3-Deoxy-D-manno-octulosonyl-lipid IV(A) => KDO2-lipid IVA. Reaction R05074. No gene is listed for this step.
Step 9: KDO2-lipid IVA => Lauroyl-KDO2-lipid IV(A). Dodecanoyl-[acyl-carrier protein] + KDO2-lipid IVA <=> Lauroyl-KDO2-lipid IV(A) + Acyl-carrier protein (R05146, EC 2.3.1.241). Catalysed by Kdo2-lipid IVA lauroyltransferase/acyltransferase: EWH46_17325, EWH46_17330.
Step 10: Lauroyl-KDO2-lipid IV(A) => KDO2-lipid A. Reaction R05075. No gene is listed for this step.

Further reactions:
  1-Dephospho-KDO2-lipid A => 1-PEtN-KDO2-lipid A. Phosphatidylethanolamine + 1-Dephospho-KDO2-lipid A <=> Diacylglycerol + 1-PEtN-KDO2-lipid A (R12202, EC 2.7.8.43). Catalysed by lipid A ethanolaminephosphotransferase: EWH46_17805.
  KDO2-lipid A => KDO2-lipid A 1-(2-aminoethyl diphosphate). Phosphatidylethanolamine + KDO2-lipid A <=> Diacylglycerol + KDO2-lipid A 1-(2-aminoethyl diphosphate) (R11555, EC 2.7.8.43). Catalysed by lipid A ethanolaminephosphotransferase: EWH46_17805.
  KDO2-lipid A 1-(2-aminoethyl diphosphate) => KDO2-lipid A 1,4'-bis(2-aminoethyl diphosphate). Phosphatidylethanolamine + KDO2-lipid A 1-(2-aminoethyl diphosphate) <=> Diacylglycerol + KDO2-lipid A 1,4'-bis(2-aminoethyl diphosphate) (R11557, EC 2.7.8.43). Catalysed by lipid A ethanolaminephosphotransferase: EWH46_17805.
  D-Arabinose 5-phosphate => 3-Deoxy-D-manno-octulosonate 8-phosphate. 3-Deoxy-D-manno-octulosonate 8-phosphate + Orthophosphate <=> Phosphoenolpyruvate + D-Arabinose 5-phosphate + H2O (R03254, EC 2.5.1.55). Catalysed by 2-dehydro-3-deoxyphosphooctonate aldolase (KDO 8-P synthase): EWH46_03810.
  3-Deoxy-D-manno-octulosonate 8-phosphate => 3-Deoxy-D-manno-octulosonate. 3-Deoxy-D-manno-octulosonate 8-phosphate + H2O <=> 3-Deoxy-D-manno-octulosonate + Orthophosphate (R03350, EC 3.1.3.45). Catalysed by 3-deoxy-D-manno-octulosonate 8-phosphate phosphatase (KDO 8-P phosphatase): EWH46_16085.
  3-Deoxy-D-manno-octulosonate => CMP-3-deoxy-D-manno-octulosonate. CTP + 3-Deoxy-D-manno-octulosonate <=> Diphosphate + CMP-3-deoxy-D-manno-octulosonate (R03351, EC 2.7.7.38). Catalysed by 3-deoxy-manno-octulosonate cytidylyltransferase (CMP-KDO synthetase): EWH46_05260.
  Sedoheptulose 7-phosphate <=> D-glycero-beta-D-manno-Heptose 7-phosphate (R05645, EC 5.3.1.28). Catalysed by D-sedoheptulose 7-phosphate isomerase: EWH46_11785.
  D-glycero-beta-D-manno-Heptose 7-phosphate => D-glycero-beta-D-manno-Heptose 1,7-bisphosphate. ATP + D-glycero-beta-D-manno-Heptose 7-phosphate <=> ADP + D-glycero-beta-D-manno-Heptose 1,7-bisphosphate (R05646, EC 2.7.1.167). Catalysed by D-glycero-beta-D-manno-heptose-7-phosphate kinase: rfaE1 (EWH46_14125).
  D-glycero-beta-D-manno-Heptose 1,7-bisphosphate => D-glycero-beta-D-manno-Heptose 1-phosphate. D-glycero-beta-D-manno-Heptose 1,7-bisphosphate + H2O <=> D-glycero-beta-D-manno-Heptose 1-phosphate + Orthophosphate (R05647, EC 3.1.3.82). Catalysed by D-glycero-D-manno-heptose 1,7-bisphosphate phosphatase: gmhB (EWH46_15920).
  D-glycero-beta-D-manno-Heptose 1-phosphate => ADP-D-glycero-beta-D-manno-heptose. ATP + D-glycero-beta-D-manno-Heptose 1-phosphate <=> Diphosphate + ADP-D-glycero-beta-D-manno-heptose (R05644, EC 2.7.7.70). Catalysed by D-glycero-beta-D-manno-heptose 1-phosphate adenylyltransferase: rfaE2 (EWH46_15560).
  ADP-D-glycero-beta-D-manno-heptose <=> ADP-L-glycero-beta-D-manno-heptose (R05176, EC 5.1.3.20). Catalysed by ADP-L-glycero-D-manno-heptose 6-epimerase: rfaD (EWH46_14120).
  Sedoheptulose 7-phosphate <=> D-glycero-alpha-D-manno-Heptose 7-phosphate (R09769, EC 5.3.1.28). Catalysed by D-sedoheptulose 7-phosphate isomerase: EWH46_11785.
  D-glycero-alpha-D-manno-Heptose 1,7-bisphosphate => D-glycero-alpha-D-manno-Heptose 1-phosphate. D-glycero-alpha-D-manno-Heptose 1,7-bisphosphate + H2O <=> D-glycero-alpha-D-manno-Heptose 1-phosphate + Orthophosphate (R09771, EC 3.1.3.83). Catalysed by D-glycero-D-manno-heptose 1,7-bisphosphate phosphatase: gmhB.
  Octadecanoyl-[acyl-carrier protein] + H. pylori KDO2-lipid IVA <=> Stearoyl-KDO2-lipid IVA + Acyl-carrier protein (R12193, EC 2.3.1.-). Catalysed by Kdo2-lipid IVA lauroyltransferase/acyltransferase: EWH46_17325, EWH46_17330.
  D-Arabinose 5-phosphate <=> D-Ribulose 5-phosphate (R01530, EC 5.3.1.13). Catalysed by arabinose-5-phosphate isomerase: EWH46_15355, EWH46_16090.

Other genes on the map:
  waaC (EWH46_05980): lipopolysaccharide heptosyltransferase I [K02841; EC 2.4.99.23]
  waaF (EWH46_12580): lipopolysaccharide heptosyltransferase II [K02843; EC 2.4.99.24]
  EWH46_09775: phosphoethanolamine transferase [K19353; EC 2.7.8.-]

This pathway is Lipopolysaccharide biosynthesis - Sphaerotilus sulfidivorans.
KEGG pathway snn00540
Class: Metabolism > Glycan biosynthesis and metabolism
